# Cell cycle organisation > germline development > central cell fertilization

Organism: Vanilla planifolia
Source: MapMan bin assignment (PLAZA 5.0)

Cell cycle organisation > germline development > central cell fertilization > regulatory factor (GLAUCE) (1):
HPP92_013584

Identifier: 13.7.3
Parent bin: Cell cycle organisation > germline development
Child terms with annotated genes: Cell cycle organisation > germline development > central cell fertilization > regulatory factor (GLAUCE) (1)
